Threonine and Lysine Metabolism in Legionella hackeliae ATCC 35250
Subsystem of EMBL GEMs Legionella hackeliae ATCC 35250, a genome-scale metabolic model of Legionella hackeliae ATCC 35250. It holds 12 reactions and 13 genes.
The model file names no subsystems; reactions are grouped by the subsystem or pathway that their identifiers have in BiGG, VMH, KEGG or MetaCyc, so a group may be only a fragment of its pathway.

reaction | equation | compartment | EC | gene rule | PMID
ASPK: Aspartate kinase | L-Aspartate + ATP <-> 4-Phospho-L-aspartate + ADP | cytosol | 2.7.2.4 | WP_045106530.1 or WP_065238323.1 | -
ASAD: Aspartate-semialdehyde dehydrogenase | L-Aspartate 4-semialdehyde + NADP+ + Phosphate <-> 4-Phospho-L-aspartate + H+ + NADPH | cytosol | 1.2.1.11 | WP_045105281.1 | -
ATHRDHr: L-allo-threonine dehydrogenase | L-Allo-threonine + NADP+ <-> L-2-Amino-3-oxobutanoate + H+ + NADPH | cytosol | 1.1.1.381 | WP_045106055.1 or WP_045106630.1 | -
HSDy: Homoserine dehydrogenase (NADPH) | L-Homoserine + NADP+ <-> L-Aspartate 4-semialdehyde + H+ + NADPH | cytosol | 1.1.1.3 | WP_045106530.1 | -
DHDPS: Dihydrodipicolinate synthase | L-Aspartate 4-semialdehyde + Pyruvate -> 2,3-Dihydrodipicolinate + H+ + 2 H2O | cytosol | - | WP_045105438.1 | -
DHDPRy: Dihydrodipicolinate reductase (NADPH) | 2,3-Dihydrodipicolinate + H+ + NADPH -> NADP+ + 2,3,4,5-Tetrahydrodipicolinate | cytosol | 1.3.1.26 | WP_045104928.1 | -
THDPS: Tetrahydrodipicolinate succinylase | H2O + Succinyl-CoA + 2,3,4,5-Tetrahydrodipicolinate -> CoA + N-Succinyl-2-L-amino-6-oxoheptanedioate | cytosol | 2.3.1.117 | WP_045105629.1 or WP_045105653.1 or WP_045106348.1 | -
SDPTA: Succinyldiaminopimelate transaminase | 2-Oxoglutarate + N-Succinyl-LL-2,6-diaminoheptanedioate <-> L-Glutamate + N-Succinyl-2-L-amino-6-oxoheptanedioate | cytosol | 2.6.1.17 | - | -
SDPDS: Succinyl-diaminopimelate desuccinylase | H2O + N-Succinyl-LL-2,6-diaminoheptanedioate -> LL-2,6-Diaminoheptanedioate + Succinate | cytosol | 3.5.1.18 | WP_045105689.1 or WP_045106349.1 | -
DAPE: Diaminopimelate epimerase | LL-2,6-Diaminoheptanedioate <-> Meso-2,6-Diaminoheptanedioate | cytosol | 5.1.1.7 | WP_045105018.1 | -
DAPDC: Diaminopimelate decarboxylase | Meso-2,6-Diaminoheptanedioate + H+ -> CO2 + L-Lysine | cytosol | 4.1.1.20 | WP_045106530.1 | -
THRS: Threonine synthase | H2O + O-Phospho-L-homoserine -> Phosphate + L-Threonine | cytosol | 4.2.3.1 | - | -

Genes: WP_045105281.1, WP_045106530.1, WP_065238323.1, WP_045106055.1, WP_045106630.1, WP_045105018.1, WP_045104928.1, WP_045105438.1, WP_045105689.1, WP_045106349.1, WP_045105629.1, WP_045105653.1, WP_045106348.1